One subsystem of AGORA2 Vibrio furnissii CIP 102972, a genome-scale metabolic model of Vibrio furnissii CIP 102972, version 2.01: 6 reactions and 8 genes.

1. Oxaloacetate Decarboxylase, EC 1.1.1.38, 1.1.1.40, 4.1.1.-, 4.1.1.3
   proton + Oxaloacetate → Carbon dioxide + Pyruvate  (cytosol)
   Genes: VFA_RS00450 or VFA_RS00455 or VFA_RS00460

2. Propanoate:CoA ligase (AMP-forming) irreversible
   ATP + proton + Propionate → Propinol adenylate + Diphosphate  (cytosol)
   Genes: VFA_RS18250 or acs

3. Propinol Adenylate:Coa Ligase (AMP-Forming) Ec:6.2.1.17 Ec:6.2.1.1
   Propinol adenylate + Coenzyme A ⇌ AMP + proton + Propanoyl-CoA  (cytosol)
   Genes: acs or VFA_RS18250

4. ATP:(R)-Glycerate 3-Phosphotransferase Ec:2.7.1.31
   ATP + D-glycerate → 3-Phospho-D-glycerate + ADP + proton  (cytosol)
   Genes: VFA_RS11635 or FIU11_RS18025

5. Isocitrate:NADP+ Oxidoreductase (Decarboxylating) Ec:1.1.1.42
   Isocitrate + Nicotinamide adenine dinucleotide phosphate ⇌ oxalatosuccinate(3-) + proton + Nicotinamide adenine dinucleotide phosphate - reduced  (cytosol)
   Genes: VFA_RS05410

6. Oxalosuccinate:NADP+ Oxidoreductase (Decarboxylating) Ec:1.1.1.42
   oxalatosuccinate(3-) + proton → 2-Oxoglutarate + Carbon dioxide  (cytosol)
   Genes: VFA_RS05410

Genes: VFA_RS00450, VFA_RS00455, VFA_RS00460, VFA_RS05410, acs, VFA_RS18250, VFA_RS11635, FIU11_RS18025

Subsystem: Unassigned